Organism: Medicago truncatula
Source: MapMan bin assignment (PLAZA 5.0)

Genes assigned to this bin (1):
- Medtr4g052420

MapMan bin: Photosynthesis > photophosphorylation > photosystem I > PS-I complex > component PsaO
Identifier: 1.1.4.2.15
Parent bin: Photosynthesis > photophosphorylation > photosystem I > PS-I complex
